Organism: Physcomitrium patens
Source: MapMan bin assignment (MapMan store resource 542)

Genes assigned to this bin (2):
- pp3c10_15470v3.1
- pp3c12_8540v3.1

MapMan bin: Solute transport > carrier-mediated transport > OPT family > oligopeptide transporter (OPT)
Identifier: 24.2.10.2
Parent bin: Solute transport > carrier-mediated transport > OPT family
